Organism: Phyllostachys heterocycla
Source: PlantRegMap
Method: promoter motif matches that lie in conserved elements or pass the FunTFBS conservation filter

Targets with a functional binding site (FunTFBS) (8):
PH01001318G0290, PH01000569G0800, PH01003538G0010, PH01000004G3370, PH01000362G0370, PH01002220G0280, PH01000977G0180, PH01000212G0790

Targets with a motif in a conserved element (36):
PH01000054G0330, PH01000300G0900, PH01000909G0340, PH01000723G0180, PH01001601G0380, PH01001183G0400, PH01000843G0610, PH01003057G0080, PH01002647G0160, PH01001601G0390, PH01001024G0220, PH01000000G2820, PH01005595G0040, PH01000058G2010, PH01000274G0230, PH01000036G1110, PH01000149G0850, PH01003243G0210, PH01000256G0230, PH01000091G0880, PH01003751G0100, PH01000461G0050, PH01000276G0880, PH01002557G0220, PH01000198G0970,
PH01001743G0120, PH01000493G0150, PH01001184G0320, PH01001332G0400, PH01001406G0500, PH01000528G0150, PH01000058G0590, PH01001575G0120, PH01000556G0620, PH01000308G0120, PH01003243G0070

Regulon: PH01029174G0010 targets
